L-serine biosynthesis in Lampropedia puyangensis

Class: Amino-acid biosynthesis. Proteins placed by automatic annotation (unreviewed entries).

Sub-pathway: L-serine from 3-phospho-D-glycerate
Step 2 of 3: phosphoserine transaminase (EC 2.6.1.52). Genes: serC (E9531_14310, A0A4S8EXY5)
  O-phospho-L-serine + 2-oxoglutarate = 3-phosphooxypyruvate + L-glutamate [RHEA:14329]
  4-(phosphooxy)-L-threonine + 2-oxoglutarate = (R)-3-hydroxy-2-oxo-4-phosphooxybutanoate + L-glutamate [RHEA:16573]
Step 3 of 3: phosphoserine phosphatase (EC 3.1.3.3). Genes: serB (E9531_11680, A0A4S8EXG9)
  O-phospho-L-serine + H2O = L-serine + phosphate [RHEA:21208]
  O-phospho-D-serine + H2O = D-serine + phosphate [RHEA:24873]
